# Biosynthesis of various plant secondary metabolites - Aerococcus urinae
KEGG pathway aun00999
Organism: Aerococcus urinae (Prokaryotes > Bacteria > Bacilli > Aerococcus)
The steps and any description are KEGG's general ones. This genome's genes are matched to them by orthology.
Only part of this genome's gene assignments is listed here.
Class: Metabolism > Biosynthesis of other secondary metabolites

## Reactions
- L-Methionine => S-Adenosyl-L-methionine. Orthophosphate + Diphosphate + S-Adenosyl-L-methionine <=> ATP + L-Methionine + H2O (R00177, EC 2.5.1.6). Catalysed by S-adenosylmethionine synthetase: AWM73_01795.
